AGORA2 Citrobacter freundii FDAARGOS 73: Vitamin B6 metabolism
Organism: Citrobacter freundii FDAARGOS 73
13 reactions and 13 genes.

reaction | equation | compartment | EC | gene rule | PMID
E4PD: Erythrose 4-phosphate dehydrogenase | D-Erythrose 4-phosphate + H2O + NAD+ <=> 4-Phospho-D-erythronate + 2 H+ + NADH | cytosol | 1.2.1.72 | (Citrobacter_freundii_FDAARGOS_73__.RAST.CDS.1749 or Citrobacter_freundii_FDAARGOS_73__.RAST.CDS.1310 or Citrobacter_freundii_FDAARGOS_73__.RAST.CDS.1468) or Citrobacter_freundii_FDAARGOS_73__.RAST.CDS.3398 | -
PERD: Erythronate 4-phosphate (4per) dehydrogenase | 4-Phospho-D-erythronate + NAD+ <=> H+ + NADH + 2-Oxo-3-hydroxy-4-phosphobutanoate | cytosol | 1.1.1.290 | Citrobacter_freundii_FDAARGOS_73__.RAST.CDS.2627 | -
OHPBAT: O-Phospho-4-hydroxy-L-threonine:2-oxoglutarate aminotransferase | L-glutamate + 2-Oxo-3-hydroxy-4-phosphobutanoate <=> 2-Oxoglutarate + O-Phospho-4-hydroxy-L-threonine | cytosol | 2.6.1.52 | Citrobacter_freundii_FDAARGOS_73__.RAST.CDS.1004 | -
4HTHRS: 4-Hydroxy-L-threonine synthase | H2O + O-Phospho-4-hydroxy-L-threonine => 4-Hydroxy-L-threonine + phosphate | cytosol | 4.2.3.1 | Citrobacter_freundii_FDAARGOS_73__.RAST.CDS.105 | -
PHTHRDH: NAD-dependent threonine 4-phosphate dehydrogenase | NAD+ + O-Phospho-4-hydroxy-L-threonine <=> 2-Amino-3-oxo-4-phosphonooxybutyrate + H+ + NADH | cytosol | 1.1.1.262 | Citrobacter_freundii_FDAARGOS_73__.RAST.CDS.150 | -
PDX5PSYN: pyridoxine 5-phosphate synthase | 3-Amino-2-oxopropyl phosphate + 1-deoxy-D-xylulose 5-phosphate => 2 H2O + H+ + Pyridoxine 5-phosphate + phosphate | cytosol | 2.6.99.2 | Citrobacter_freundii_FDAARGOS_73__.RAST.CDS.2839 | -
PDX5PO: Pyridoxine 5-Phosphate Oxidase | O2 + Pyridoxine 5-phosphate => Hydrogen peroxide + Pyridoxal 5-phosphate | cytosol | 1.4.3.5 | Citrobacter_freundii_FDAARGOS_73__.RAST.CDS.1518 | -
PDX5PO2: pyridoxine 5-phosphate oxidase (anaerboic | NAD+ + Pyridoxine 5-phosphate => H+ + NADH + Pyridoxal 5-phosphate | cytosol | 1.4.3.5 | - | -
PLPS: Pyridoxine biosynthesis glutamine amidotransferase | Glyceraldehyde 3-phosphate + L-glutamine + D-ribulose 5-phosphate(2-) => L-glutamate + 3 H2O + H+ + phosphate + Pyridoxal 5-phosphate | cytosol | 2.4.2.- | - | -
PYDAMK: Pyridoxamine Kinase | ATP + Pyridoxamine => ADP + H+ + Pyridoxamine 5-phosphate | cytosol | 2.7.1.35 | Citrobacter_freundii_FDAARGOS_73__.RAST.CDS.1520 or Citrobacter_freundii_FDAARGOS_73__.RAST.CDS.17 or Citrobacter_freundii_FDAARGOS_73__.RAST.CDS.2700 | -
PYAM5POr: Pyridoxamine 5-Phosphate Oxidase | H2O + O2 + Pyridoxamine 5-phosphate => Hydrogen peroxide + Ammonium + Pyridoxal 5-phosphate | cytosol | 1.4.3.5 | Citrobacter_freundii_FDAARGOS_73__.RAST.CDS.1518 | -
PYDXK: Pyridoxal Kinase | ATP + Pyridoxal => ADP + H+ + Pyridoxal 5-phosphate | cytosol | 2.7.1.35 | Citrobacter_freundii_FDAARGOS_73__.RAST.CDS.17 or Citrobacter_freundii_FDAARGOS_73__.RAST.CDS.1520 or Citrobacter_freundii_FDAARGOS_73__.RAST.CDS.2700 | -
PYDXNK: Pyridoxine Kinase | ATP + Pyridoxine => ADP + H+ + Pyridoxine 5-phosphate | cytosol | 2.7.1.35 | Citrobacter_freundii_FDAARGOS_73__.RAST.CDS.2700 or Citrobacter_freundii_FDAARGOS_73__.RAST.CDS.1520 or Citrobacter_freundii_FDAARGOS_73__.RAST.CDS.17 | -

Genes: Citrobacter_freundii_FDAARGOS_73__.RAST.CDS.105, Citrobacter_freundii_FDAARGOS_73__.RAST.CDS.1749, Citrobacter_freundii_FDAARGOS_73__.RAST.CDS.1310, Citrobacter_freundii_FDAARGOS_73__.RAST.CDS.1468, Citrobacter_freundii_FDAARGOS_73__.RAST.CDS.3398, Citrobacter_freundii_FDAARGOS_73__.RAST.CDS.1004, Citrobacter_freundii_FDAARGOS_73__.RAST.CDS.1518, Citrobacter_freundii_FDAARGOS_73__.RAST.CDS.2839, Citrobacter_freundii_FDAARGOS_73__.RAST.CDS.2627, Citrobacter_freundii_FDAARGOS_73__.RAST.CDS.150, Citrobacter_freundii_FDAARGOS_73__.RAST.CDS.1520, Citrobacter_freundii_FDAARGOS_73__.RAST.CDS.17, Citrobacter_freundii_FDAARGOS_73__.RAST.CDS.2700